Selenocysteinyl-tRNA(Sec) biosynthesis in Facklamia miroungae

Class: Aminoacyl-tRNA biosynthesis. Proteins placed by automatic annotation (unreviewed entries).

Sub-pathway: L-seryl-tRNA(Sec) from L-serine and tRNA(Sec)
Step 1 of 1: serine--tRNA ligase (EC 6.1.1.11). Genes: serS (SAMN05421791_102238, A0A1G7QVI2)
  tRNA(Sec) + L-serine + ATP = L-seryl-tRNA(Sec) + AMP + diphosphate + H(+) [RHEA:42580]
  tRNA(Ser) + L-serine + ATP = L-seryl-tRNA(Ser) + AMP + diphosphate + H(+) [RHEA:12292]

Sub-pathway: selenocysteinyl-tRNA(Sec) from L-seryl-tRNA(Sec) (bacterial route)
Step 1 of 1: L-seryl-tRNA(Sec) selenium transferase (EC 2.9.1.1). Genes: selA (SAMN05421791_102184, A0A1G7QQW7)
  L-seryl-tRNA(Sec) + selenophosphate + H(+) = L-selenocysteinyl-tRNA(Sec) + phosphate [RHEA:22728]
